Acylcarnitine (4Z,7Z,10Z,13Z,16Z)-19,20-dihydroxydocosa-4,7,10,13,16-pentaenoylcarnitine (SMP0124403, PW125859)

Organism: Homo sapiens
Category: Metabolite Pathway / Metabolic

Description
(4Z,7Z,10Z,13Z,16Z)-19,20-dihydroxydocosa-4,7,10,13,16-pentaenoylcarnitine is an acylcarnitine. The general role of acylcarnitines is to transport acyl-groups, organic acids and fatty acids, from the cytoplasm into the mitochondria so that they can be broken down to produce energy. As part of this process, (4Z,7Z,10Z,13Z,16Z)-19,20-dihydroxydocosa-4,7,10,13,16-pentaenoic acid is first transported into the cell via the long-chain fatty acid transport protein 1 (FATP1). Once inside the cell it undergoes a reaction to form an acyl-CoA derivative called (4Z,7Z,10Z,13Z,16Z)-19,20-dihydroxydocosa-4,7,10,13,16-pentaenoyl-CoA. This reaction is facilitated by the long-chain fatty-acid CoA ligase 1 protein, which adds a CoA moiety to appropriate acyl groups. Many acyl-CoA groups will then further react with other zwitterionic compounds such as carnitine (to form acylcarnitines) and amino acids (to form acyl amides). The carnitine needed to form acylcarnitines inside the cell is transported into the cell by the organic cation/carnitine transporter 2. In forming an acylcarnitine derivative, (4Z,7Z,10Z,13Z,16Z)-19,20-dihydroxydocosa-4,7,10,13,16-pentaenoyl-CoA reacts with L-carnitine to form (4Z,7Z,10Z,13Z,16Z)-19,20-dihydroxydocosa-4,7,10,13,16-pentaenoylcarnitine. This reaction is catalyzed by carnitine O-palmitoyltransferase. This enzyme resides in the mitochondrial outer membrane. While this reaction takes place, the (4Z,7Z,10Z,13Z,16Z)-19,20-dihydroxydocosa-4,7,10,13,16-pentaenoylcarnitine is moved into the mitochondrial intermembrane space. Following the reaction, the newly synthesized acylcarnitine is transported into the mitochondrial matrix by a mitochondrial carnitine/acylcarnitine carrier protein found in the mitochondrial inner membrane. Once in the matrix, (4Z,7Z,10Z,13Z,16Z)-19,20-dihydroxydocosa-4,7,10,13,16-pentaenoylcarnitine can react with the carnitine O-palmitoyltransferase 2 enzyme found in the mitochondrial inner membrane to once again form (4Z,7Z,10Z,13Z,16Z)-19,20-dihydroxydocosa-4,7,10,13,16-pentaenoyl-CoA and L-carnitine. (4Z,7Z,10Z,13Z,16Z)-19,20-dihydroxydocosa-4,7,10,13,16-pentaenoyl-CoA then enters into the mitochondrial beta-oxidation pathway to form aceytl-CoA. Acetyl-CoA can go on to enter the TCA cycle, or it can react with L-carnitine to form L-acetylcarnitine in a reaction catalyzed by Carnitine O-acetyltransferase. This reaction can occur in both directions, and L-acetylcarnitine and CoA can react to form acetyl-CoA and L-carnitine in certain circumstances. Finally, acetyl-CoA in the cytosol can be catalyzed by acetyl-CoA carboxylase 1 to form malonyl-CoA, which inhibits the action of carnitine O-palmitoyltransferase 1, thereby preventing (4Z,7Z,10Z,13Z,16Z)-19,20-dihydroxydocosa-4,7,10,13,16-pentaenoylcarnitine from forming and thereby preventing it from being transported into the mitochondria.

Proteins
Carnitine O-palmitoyltransferase 1, liver isoform (CPT1A, P50416); Long-chain fatty acid transport protein 1 (SLC27A1, Q6PCB7); Mitochondrial carnitine/acylcarnitine carrier protein (SLC25A20, O43772); Long-chain-fatty-acid--CoA ligase 1 (ACSL1, P33121); Acetyl-CoA carboxylase 1 (ACACA, Q13085); Malonyl-CoA decarboxylase, mitochondrial (MLYCD, O95822); Carnitine O-palmitoyltransferase 2, mitochondrial (CPT2, P23786); Carnitine O-acetyltransferase (CRAT, P43155); Transporter

Genes in the diagram
SLC22A5

Compounds and other labels in the diagram
Acetyl-CoA; Adenosine monophosphate; Adenosine triphosphate; Biotin; Carbon dioxide; Coenzyme A; Fatty Acids; L-Acetylcarnitine; L-Carnitine; Magnesium; Malonyl-CoA; Manganese; Pyrophosphate

Reactions among these elements
1. Malonyl-CoA => Acetyl-CoA + Carbon dioxide; enzyme: Malonyl-CoA decarboxylase, mitochondrial (MLYCD)
2. Acetyl-CoA + L-Carnitine <=> L-Acetylcarnitine + Coenzyme A; enzyme: Carnitine O-acetyltransferase (CRAT)
3. L-Acetylcarnitine + L-Carnitine => Acetyl-CoA + Coenzyme A; enzyme: Carnitine O-acetyltransferase (CRAT)
4. Acetyl-CoA => Malonyl-CoA; enzyme: Acetyl-CoA carboxylase 1 (ACACA)

References
PMID 1607358, PMID 8584017, PMID 14702039, PMID 12189492, PMID 7892212